Organism: Eragrostis curvula
Source: MapMan bin assignment (PLAZA 5.0)

Reader (17):
EJB05_04089, EJB05_54702, EJB05_15116, EJB05_04509, EJB05_07956, EJB05_47702, EJB05_17409, EJB05_51598, EJB05_15172, EJB05_17427, EJB05_26628, EJB05_39364, EJB05_07957, EJB05_34504, EJB05_09779, EJB05_33470, EJB05_55711

MapMan bin: RNA processing > RNA modification > mRNA methylation > N6-methyladenosine methylation reading
Identifier: 16.5.8.2
Parent bin: RNA processing > RNA modification > mRNA methylation
Child terms with annotated genes: RNA processing > RNA modification > mRNA methylation > N6-methyladenosine methylation reading > methylation reader (ECT) (17)
